Glycosylphosphatidylinositol-anchor biosynthesis in Tuber aestivum

Class: Glycolipid biosynthesis. Proteins placed by automatic annotation (unreviewed entries).

Other members. Genes: GSTUAT00008839001 (A0A292PIF1), GSTUAT00009064001 (A0A292PK39), GSTUAT00007680001 (A0A292PKL7), GSTUAT00008329001 (A0A292PLD1), GSTUAT00007537001 (A0A292PNP6), GSTUAT00005112001 (A0A292PTG2), GSTUAT00003975001 (A0A292PZT3), GSTUAT00003799001 (A0A292Q056), GSTUAT00002221001 (A0A292Q1K5), GSTUAT00002851001 (A0A292Q277), GSTUAT00002634001 (A0A292Q310), GSTUAT00001828001 (A0A292Q5C1), GSTUAT00000382001 (A0A292Q7G5), GSTUAT00000008001 (A0A292Q9H2)
